L-lysine biosynthesis via DAP pathway in Pseudobythopirellula maris

Class: Amino-acid biosynthesis. Proteins placed by automatic annotation (unreviewed entries).

Sub-pathway: (S)-tetrahydrodipicolinate from L-aspartate
Step 1 of 4: aspartate kinase (EC 2.7.2.4). Genes: lysC (Mal64_17780, A0A5C5ZLL9)
  L-aspartate + ATP = 4-phospho-L-aspartate + ADP [RHEA:23776]
Step 2 of 4: aspartate-semialdehyde dehydrogenase (EC 1.2.1.11). Genes: asd (Mal64_36270, A0A5C5ZIG9)
  L-aspartate 4-semialdehyde + phosphate + NADP(+) = 4-phospho-L-aspartate + NADPH + H(+) [RHEA:24284]
Step 3 of 4: 4-hydroxy-tetrahydrodipicolinate synthase (EC 4.3.3.7). Genes: dapA (Mal64_05550, A0A5C5ZTK6)
  L-aspartate 4-semialdehyde + pyruvate = (2S,4S)-4-hydroxy-2,3,4,5-tetrahydrodipicolinate + H2O + H(+) [RHEA:34171]
Step 4 of 4: 4-hydroxy-tetrahydrodipicolinate reductase (EC 1.17.1.8). Genes: dapB (Mal64_31410, A0A5C5ZJP8)
  (S)-2,3,4,5-tetrahydrodipicolinate + NAD(+) + H2O = (2S,4S)-4-hydroxy-2,3,4,5-tetrahydrodipicolinate + NADH + H(+) [RHEA:35323]
  (S)-2,3,4,5-tetrahydrodipicolinate + NADP(+) + H2O = (2S,4S)-4-hydroxy-2,3,4,5-tetrahydrodipicolinate + NADPH + H(+) [RHEA:35331]

Sub-pathway: DL-2,6-diaminopimelate from LL-2,6-diaminopimelate
Step 1 of 1: diaminopimelate epimerase (EC 5.1.1.7). Genes: dapF (Mal64_37410, A0A5C5ZJB7)
  (2S,6S)-2,6-diaminopimelate = meso-2,6-diaminopimelate [RHEA:15393]

Sub-pathway: L-lysine from DL-2,6-diaminopimelate
Step 1 of 1: diaminopimelate decarboxylase (EC 4.1.1.20). Genes: lysA_2 (Mal64_12980, A0A5C5ZTZ2)
  meso-2,6-diaminopimelate + H(+) = L-lysine + CO2 [RHEA:15101]
